Organism: Rosenbergiella nectarea. Proteins placed by automatic annotation (unreviewed entries).

Sub-pathway: phosphatidate from CDP-diacylglycerol
Step 1 of 1: CDP-diacylglycerol diphosphatase (EC 3.6.1.26). Genes: SAMN05216522_109141 (A0A1H9KHW3)
  a CDP-1,2-diacyl-sn-glycerol + H2O = a 1,2-diacyl-sn-glycero-3-phosphate + CMP + 2 H(+) [RHEA:15221]

Pathway: CDP-diacylglycerol degradation (phospholipid metabolism) in Rosenbergiella nectarea.
